Pathway: Glycolysis / Gluconeogenesis - Pseudomonas cucumis
KEGG pathway pcuc00010
Organism: Pseudomonas cucumis (Prokaryotes > Bacteria > other Gammaproteobacteria > Pseudomonas)
Derived from the reference map by orthology, which does not show that the pathway is active here.
Only part of this genome's gene assignments is listed here.
Class: Metabolism > Carbohydrate metabolism

Glycolysis is the process of converting glucose into pyruvate and generating small amounts of ATP (energy) and NADH (reducing power). It is a central pathway that produces important precursor metabolites: six-carbon compounds of glucose-6P and fructose-6P and three-carbon compounds of glycerone-P, glyceraldehyde-3P, glycerate-3P, phosphoenolpyruvate, and pyruvate. Acetyl-CoA, another important precursor metabolite, is produced by oxidative decarboxylation of pyruvate. When the enzyme genes of this pathway are examined in completely sequenced genomes, the reaction steps of three-carbon compounds from glycerone-P to pyruvate form a conserved core module, which is found in almost all organisms and which sometimes contains operon structures in bacterial genomes. Gluconeogenesis is a synthesis pathway of glucose from noncarbohydrate precursors. It is essentially a reversal of glycolysis with minor variations of alternative paths.

Gluconeogenesis, oxaloacetate => fructose-6P (module M00003, complete in this genome):
Step 1: Oxaloacetate => Phosphoenolpyruvate. ATP + Oxaloacetate <=> ADP + Phosphoenolpyruvate + CO2 (R00341, EC 4.1.1.49). Catalysed by phosphoenolpyruvate carboxykinase (ATP): PSH97_01185.
Step 2: Phosphoenolpyruvate <=> 2-Phospho-D-glycerate. 2-Phospho-D-glycerate <=> Phosphoenolpyruvate + H2O (R00658, EC 4.2.1.11). Catalysed by enolase 1/2/3: eno (PSH97_05400).
Step 3: 2-Phospho-D-glycerate <=> 3-Phospho-D-glycerate (R01518, EC 5.4.2.12). Catalysed by 2,3-bisphosphoglycerate-independent phosphoglycerate mutase: gpmI (PSH97_01550).
Step 4: 3-Phospho-D-glycerate <=> 3-Phospho-D-glyceroyl phosphate. ATP + 3-Phospho-D-glycerate <=> ADP + 3-Phospho-D-glyceroyl phosphate (R01512, EC 2.7.2.3). Catalysed by phosphoglycerate kinase: PSH97_26055.
Step 5: 3-Phospho-D-glyceroyl phosphate <=> D-Glyceraldehyde 3-phosphate. D-Glyceraldehyde 3-phosphate + Orthophosphate + NAD+ <=> 3-Phospho-D-glyceroyl phosphate + NADH + H+ (R01061, EC 1.2.1.12). Catalysed by glyceraldehyde 3-phosphate dehydrogenase (phosphorylating): PSH97_09615, gap (PSH97_21335).
Step 6: D-Glyceraldehyde 3-phosphate <=> Glycerone phosphate (R01015, EC 5.3.1.1). Catalysed by triosephosphate isomerase (TIM): tpiA (PSH97_03670).
Step 7: Glycerone phosphate + D-Glyceraldehyde 3-phosphate <=> D-Fructose 1,6-bisphosphate. D-Fructose 1,6-bisphosphate <=> Glycerone phosphate + D-Glyceraldehyde 3-phosphate (R01068, EC 4.1.2.13). Catalysed by fructose-bisphosphate aldolase, class II: fba (PSH97_26040).
Step 8: D-Fructose 1,6-bisphosphate => D-Fructose 6-phosphate. D-Fructose 1,6-bisphosphate + H2O <=> D-Fructose 6-phosphate + Orthophosphate (R00762, EC 3.1.3.11). Catalysed by fructose-1,6-bisphosphatase I: PSH97_01640.

Pyruvate oxidation, pyruvate => acetyl-CoA (module M00307, complete in this genome):
Step 1: Pyruvate + Thiamin diphosphate => 2-(alpha-Hydroxyethyl)thiamine diphosphate. Pyruvate + Thiamin diphosphate <=> 2-(alpha-Hydroxyethyl)thiamine diphosphate + CO2 (R00014, EC 1.2.4.1). Catalysed by pyruvate dehydrogenase E1 component subunit alpha: pdhA (PSH97_17775); pyruvate dehydrogenase E1 component subunit beta: PSH97_17770; pyruvate dehydrogenase E1 component: aceE (PSH97_02175).
Step 2: 2-(alpha-Hydroxyethyl)thiamine diphosphate + Enzyme N6-(lipoyl)lysine <=> [Dihydrolipoyllysine-residue acetyltransferase] S-acetyldihydrolipoyllysine + Thiamin diphosphate (R03270, EC 1.2.4.1). Catalysed by pyruvate dehydrogenase E1 component subunit alpha: pdhA; pyruvate dehydrogenase E1 component subunit beta: PSH97_17770; pyruvate dehydrogenase E1 component: aceE.
Step 3: [Dihydrolipoyllysine-residue acetyltransferase] S-acetyldihydrolipoyllysine <=> Acetyl-CoA + Enzyme N6-(dihydrolipoyl)lysine. Acetyl-CoA + Enzyme N6-(dihydrolipoyl)lysine <=> CoA + [Dihydrolipoyllysine-residue acetyltransferase] S-acetyldihydrolipoyllysine (R02569, EC 2.3.1.12). Catalysed by pyruvate dehydrogenase E2 component (dihydrolipoyllysine-residue acetyltransferase): aceF (PSH97_02170), PSH97_15820, PSH97_17765.
* Alternative to steps 1-3: Pyruvate => Acetyl-CoA. Pyruvate + CoA + NAD+ <=> Acetyl-CoA + CO2 + NADH + H+ (R00209, EC 1.2.1.104). Catalysed by pyruvate dehydrogenase E1 component subunit alpha: pdhA; pyruvate dehydrogenase E1 component subunit beta: PSH97_17770; pyruvate dehydrogenase E1 component: aceE; dihydrolipoyl dehydrogenase: lpdA (PSH97_08325), lpdA (PSH97_12240), lpdA (PSH97_28210); pyruvate dehydrogenase E2 component (dihydrolipoyllysine-residue acetyltransferase): aceF, PSH97_15820, PSH97_17765.
Step 4: Enzyme N6-(dihydrolipoyl)lysine <=> Enzyme N6-(lipoyl)lysine. Enzyme N6-(dihydrolipoyl)lysine + NAD+ <=> Enzyme N6-(lipoyl)lysine + NADH + H+ (R07618, EC 1.8.1.4). Catalysed by dihydrolipoyl dehydrogenase: lpdA.

Glycolysis (Embden-Meyerhof pathway), glucose => pyruvate (module M00001, partly present):
Step 1: alpha-D-Glucose => alpha-D-Glucose 6-phosphate. ATP + alpha-D-Glucose <=> ADP + alpha-D-Glucose 6-phosphate (R01786, EC 2.7.1.2). Catalysed by glucokinase: PSH97_21325.
Step 2: alpha-D-Glucose 6-phosphate <=> D-Fructose 6-phosphate (R13199, EC 5.3.1.9). Catalysed by glucose-6-phosphate isomerase: pgi (PSH97_23725).
Step 3: D-Fructose 6-phosphate => D-Fructose 1,6-bisphosphate. Reaction R00756 or R05805.
Step 4: D-Fructose 1,6-bisphosphate <=> Glycerone phosphate + D-Glyceraldehyde 3-phosphate. Reaction R01068 (fba), as in step 7 of module M00003.
Step 5: Glycerone phosphate <=> D-Glyceraldehyde 3-phosphate. Reaction R01015 (tpiA), as in step 6 of module M00003.
Step 6: D-Glyceraldehyde 3-phosphate <=> 3-Phospho-D-glyceroyl phosphate. Reaction R01061 (PSH97_09615, gap), as in step 5 of module M00003.
Step 7: 3-Phospho-D-glyceroyl phosphate <=> 3-Phospho-D-glycerate. Reaction R01512 (PSH97_26055), as in step 4 of module M00003.
Step 8: 3-Phospho-D-glycerate <=> 2-Phospho-D-glycerate. Reaction R01518 (gpmI), as in step 3 of module M00003.
Step 9: 2-Phospho-D-glycerate <=> Phosphoenolpyruvate. Reaction R00658 (eno), as in step 2 of module M00003.
Step 10: Phosphoenolpyruvate => Pyruvate. ATP + Pyruvate <=> ADP + Phosphoenolpyruvate (R00200, EC 2.7.1.40). Catalysed by pyruvate kinase: pyk (PSH97_08210), pyk (PSH97_21855).

Further reactions:
* alpha-D-Glucose <=> beta-D-Glucose (R01602, EC 5.1.3.3). Catalysed by aldose 1-epimerase: PSH97_12385, PSH97_19025.
* beta-D-Glucose => beta-D-Glucose 6-phosphate. ATP + beta-D-Glucose <=> ADP + beta-D-Glucose 6-phosphate (R01600, EC 2.7.1.2). Catalysed by glucokinase: PSH97_21325.
* alpha-D-Glucose 6-phosphate <=> beta-D-Glucose 6-phosphate (R02739, EC 5.1.3.15, 5.3.1.9). Catalysed by glucose-6-phosphate 1-epimerase: PSH97_27935; glucose-6-phosphate isomerase: pgi.
* alpha-D-Glucose 6-phosphate <=> beta-D-Fructose 6-phosphate (R02740, EC 5.3.1.9). Catalysed by glucose-6-phosphate isomerase: pgi.
* D-Glyceraldehyde 3-phosphate => 3-Phospho-D-glycerate. D-Glyceraldehyde 3-phosphate + NADP+ + H2O <=> 3-Phospho-D-glycerate + NADPH + H+ (R01058, EC 1.2.1.9). Catalysed by glyceraldehyde-3-phosphate dehydrogenase (NADP+): PSH97_16505.
* Pyruvate <=> Phosphoenolpyruvate. ATP + Pyruvate + H2O <=> AMP + Phosphoenolpyruvate + Orthophosphate (R00199, EC 2.7.9.2). Catalysed by pyruvate, water dikinase: ppsA (PSH97_09180).
* Acetate => Acetyl-CoA. ATP + Acetate + CoA <=> AMP + Diphosphate + Acetyl-CoA (R00235, EC 6.2.1.1). Catalysed by acetyl-CoA synthetase: acs (PSH97_07095), PSH97_14450, acsA (PSH97_17780), acs (PSH97_23730).
* Acetaldehyde <=> Acetate. Acetaldehyde + NAD+ + H2O <=> Acetate + NADH + H+ (R00710, EC 1.2.1.3). Catalysed by aldehyde dehydrogenase (NAD+): PSH97_10525, PSH97_15645.
* Acetaldehyde <=> Acetate. Acetaldehyde + NADP+ + H2O <=> Acetate + NADPH + H+ (R00711, EC 1.2.1.-). Catalysed by aldehyde dehydrogenase: PSH97_12350.
* Ethanol <=> Acetaldehyde. Ethanol + NADP+ <=> Acetaldehyde + NADPH + H+ (R00746, EC 1.1.1.2). Catalysed by alcohol dehydrogenase (NADP+): PSH97_20435.
* Ethanol <=> Acetaldehyde. Ethanol + NAD+ <=> Acetaldehyde + NADH + H+ (R00754, EC 1.1.1.1). Catalysed by S-(hydroxymethyl)glutathione dehydrogenase / alcohol dehydrogenase: PSH97_05420; alcohol dehydrogenase, propanol-preferring: PSH97_17820; alcohol dehydrogenase: yiaY (PSH97_06315).
* D-Glucose 1-phosphate <=> alpha-D-Glucose 6-phosphate (R00959, EC 5.4.2.2). Catalysed by phosphoglucomutase: pgm (PSH97_13875).
* Ethanol <=> Acetaldehyde. Ethanol + 2 Ferricytochrome c <=> 2 Ferrocytochrome c + Acetaldehyde + 2 H+ (R05198, EC 1.1.2.8). Catalysed by alcohol dehydrogenase (cytochrome c): PSH97_12345.

Modules complete in this genome:
* Glycolysis, core module involving three-carbon compounds (M00002)
* Gluconeogenesis, oxaloacetate => fructose-6P (M00003)
* Pyruvate oxidation, pyruvate => acetyl-CoA (M00307)
